Organism: Petropleomorpha daqingensis. Proteins placed by automatic annotation (unreviewed entries).

Other members. Genes: GGQ55_003415 (A0A853CI09)

Pathway: hopanoid biosynthesis (secondary metabolite biosynthesis) in Petropleomorpha daqingensis.
